Porphyrin metabolism - Thalassolituus oleivorans MIL-1
KEGG pathway tol00860
Organism: Thalassolituus oleivorans MIL-1 (Prokaryotes > Bacteria > other Gammaproteobacteria > Thalassolituus)
The steps and any description are KEGG's general ones. This genome's genes are matched to them by orthology.
Class: Metabolism > Metabolism of cofactors and vitamins

Heme biosynthesis, plants and bacteria, glutamate => heme (module M00121, complete in this genome):
(1) L-Glutamate => L-Glutamyl-tRNA(Glu). tRNA(Glu) + L-Glutamate + ATP <=> L-Glutamyl-tRNA(Glu) + Diphosphate + AMP (R05578, EC 6.1.1.17). Catalysed by glutamyl-tRNA synthetase: TOL_1907.
(2) L-Glutamyl-tRNA(Glu) => (S)-4-Amino-5-oxopentanoate. L-Glutamyl-tRNA(Glu) + NADPH + H+ <=> (S)-4-Amino-5-oxopentanoate + tRNA(Glu) + NADP+ (R04109, EC 1.2.1.70). Catalysed by glutamyl-tRNA reductase: TOL_0834.
(3) (S)-4-Amino-5-oxopentanoate => 5-Aminolevulinate. 5-Aminolevulinate <=> (S)-4-Amino-5-oxopentanoate (R02272, EC 5.4.3.8). Catalysed by glutamate-1-semialdehyde 2,1-aminomutase: TOL_0308.
(4) 5-Aminolevulinate => Porphobilinogen. 2 5-Aminolevulinate <=> Porphobilinogen + 2 H2O (R00036, EC 4.2.1.24). Catalysed by porphobilinogen synthase: TOL_3559.
(5) Porphobilinogen => Hydroxymethylbilane. 4 Porphobilinogen + H2O <=> Hydroxymethylbilane + 4 Ammonia (R00084, EC 2.5.1.61). Catalysed by hydroxymethylbilane synthase: TOL_3675.
(6) Hydroxymethylbilane => Uroporphyrinogen III. Hydroxymethylbilane <=> Uroporphyrinogen III + H2O (R03165, EC 4.2.1.75). Catalysed by uroporphyrinogen-III synthase: TOL_3674.
(7) Uroporphyrinogen III => Coproporphyrinogen III. Uroporphyrinogen III <=> Coproporphyrinogen III + 4 CO2 (R03197, EC 4.1.1.37). Catalysed by uroporphyrinogen decarboxylase: TOL_3231.
(8) Coproporphyrinogen III => Protoporphyrinogen IX. Coproporphyrinogen III + Oxygen <=> Protoporphyrinogen IX + 2 CO2 + 2 H2O (R03220, EC 1.3.3.3). Catalysed by coproporphyrinogen III oxidase: TOL_0115. Alternatively: Coproporphyrinogen III + 2 S-Adenosyl-L-methionine <=> Protoporphyrinogen IX + 2 CO2 + 2 L-Methionine + 2 5'-Deoxyadenosine (R06895, EC 1.3.98.3). Catalysed by oxygen-independent coproporphyrinogen III oxidase: TOL_1065.
(9) Protoporphyrinogen IX => Protoporphyrin. Protoporphyrinogen IX + 3 Acceptor <=> Protoporphyrin + 3 Reduced acceptor (R12605, EC 1.3.99.-). Catalysed by protoporphyrinogen IX oxidase: TOL_0309.
(10) Protoporphyrin => Heme. Protoporphyrin + Fe2+ <=> Heme + 2 H+ (R00310, EC 4.98.1.1). Catalysed by protoporphyrin/coproporphyrin ferrochelatase: TOL_0876.

Cobalamin biosynthesis, cobyrinate a,c-diamide => cobalamin (module M00122, complete in this genome):
(1) Cob(II)yrinate a,c diamide => Adenosyl cobyrinate a,c diamide. 2 ATP + 2 Cob(II)yrinate a,c diamide + [Reduced NADPH---hemoprotein reductase] <=> 2 Triphosphate + 2 Adenosyl cobyrinate a,c diamide + [Oxidized NADPH---hemoprotein reductase] (R12184, EC 2.5.1.17). Catalysed by cob(I)alamin adenosyltransferase: TOL_2832; cob(I)alamin adenosyltransferase: TOL_0705.
(2) Adenosyl cobyrinate a,c diamide => Adenosyl cobyrinate hexaamide. Adenosyl cobyrinate a,c diamide + 4 L-Glutamine + 4 ATP + 4 H2O <=> Adenosyl cobyrinate hexaamide + 4 L-Glutamate + 4 Orthophosphate + 4 ADP (R05225, EC 6.3.5.10). Catalysed by adenosylcobyric acid synthase: TOL_0703.
(3) Adenosyl cobyrinate hexaamide => Adenosyl cobinamide. ATP + Adenosyl cobyrinate hexaamide + (R)-1-Aminopropan-2-ol <=> ADP + Orthophosphate + Adenosyl cobinamide (R07302, EC 6.3.1.10). Catalysed by cobalamin biosynthesis protein CobC: TOL_0870; adenosylcobinamide-phosphate synthase: TOL_0869.
(4) Adenosyl cobinamide => Adenosyl cobinamide phosphate. Adenosyl cobinamide + ATP <=> Adenosyl cobinamide phosphate + ADP (R05221, EC 2.7.1.156). Catalysed by adenosylcobinamide kinase / adenosylcobinamide-phosphate guanylyltransferase: TOL_0699. Alternatively: Adenosyl cobinamide + GTP <=> Adenosyl cobinamide phosphate + GDP (R06558, EC 2.7.1.156). Catalysed by adenosylcobinamide kinase / adenosylcobinamide-phosphate guanylyltransferase: TOL_0699.
- Alternative to steps 3-4: Adenosyl cobyrinate hexaamide => Adenosyl cobinamide phosphate. Adenosyl cobyrinate hexaamide + D-1-Aminopropan-2-ol O-phosphate + ATP <=> Adenosyl cobinamide phosphate + ADP + Orthophosphate (R06529, EC 6.3.1.10). Catalysed by cobalamin biosynthesis protein CobC: TOL_0870; adenosylcobinamide-phosphate synthase: TOL_0869.
(5) Adenosyl cobinamide phosphate => Adenosine-GDP-cobinamide. Adenosyl cobinamide phosphate + GTP <=> Adenosine-GDP-cobinamide + Diphosphate (R05222, EC 2.7.7.62). Catalysed by adenosylcobinamide kinase / adenosylcobinamide-phosphate guanylyltransferase: TOL_0699.
(6) New starting compound: Dimethylbenzimidazole => N1-(5-Phospho-alpha-D-ribosyl)-5,6-dimethylbenzimidazole. Nicotinate D-ribonucleotide + Dimethylbenzimidazole <=> Nicotinate + N1-(5-Phospho-alpha-D-ribosyl)-5,6-dimethylbenzimidazole + H+ (R04148, EC 2.4.2.21). Catalysed by nicotinate-nucleotide--dimethylbenzimidazole phosphoribosyltransferase: TOL_0700.
(7) N1-(5-Phospho-alpha-D-ribosyl)-5,6-dimethylbenzimidazole => alpha-Ribazole. N1-(5-Phospho-alpha-D-ribosyl)-5,6-dimethylbenzimidazole + H2O <=> alpha-Ribazole + Orthophosphate (R04594, EC 3.1.3.73). Catalysed by alpha-ribazole phosphatase: TOL_0701.
(8) Adenosine-GDP-cobinamide + alpha-Ribazole => Cobamide coenzyme. Cobamide coenzyme + GMP <=> Adenosine-GDP-cobinamide + alpha-Ribazole (R05223, EC 2.7.8.26). Catalysed by adenosylcobinamide-GDP ribazoletransferase: TOL_0702.

Siroheme biosynthesis, glutamyl-tRNA => siroheme (module M00846, complete in this genome):
(1) L-Glutamyl-tRNA(Glu) => (S)-4-Amino-5-oxopentanoate. Reaction R04109 (TOL_0834), as in step 2 of module M00121.
(2) (S)-4-Amino-5-oxopentanoate => 5-Aminolevulinate. Reaction R02272 (TOL_0308), as in step 3 of module M00121.
(3) 5-Aminolevulinate => Porphobilinogen. Reaction R00036 (TOL_3559), as in step 4 of module M00121.
(4) Porphobilinogen => Hydroxymethylbilane. Reaction R00084 (TOL_3675), as in step 5 of module M00121.
(5) Hydroxymethylbilane => Uroporphyrinogen III. Reaction R03165 (TOL_3674), as in step 6 of module M00121.
(6) Uroporphyrinogen III => Precorrin 2. 2 S-Adenosyl-L-methionine + Uroporphyrinogen III <=> 2 S-Adenosyl-L-homocysteine + Precorrin 2 (R03194, EC 2.1.1.107). Catalysed by uroporphyrin-III C-methyltransferase / precorrin-2 dehydrogenase / sirohydrochlorin ferrochelatase: TOL_1786; uroporphyrin-III C-methyltransferase: TOL_1445; uroporphyrin-III C-methyltransferase: TOL_3673.
(7) Precorrin 2 => Sirohydrochlorin. Precorrin 2 + NAD+ <=> Sirohydrochlorin + NADH + H+ (R03947, EC 1.3.1.76). Catalysed by uroporphyrin-III C-methyltransferase / precorrin-2 dehydrogenase / sirohydrochlorin ferrochelatase: TOL_1786.
(8) Sirohydrochlorin => Siroheme. Siroheme + 2 H+ <=> Fe2+ + Sirohydrochlorin (R02864, EC 4.99.1.4). Catalysed by uroporphyrin-III C-methyltransferase / precorrin-2 dehydrogenase / sirohydrochlorin ferrochelatase: TOL_1786.

Further reactions:
- Sirohydrochlorin => Cobalt-sirohydrochlorin. Sirohydrochlorin + Cobalt ion <=> Cobalt-sirohydrochlorin + 2 H+ (R05807, EC 4.99.1.3). Catalysed by sirohydrochlorin cobaltochelatase: TOL_2806.
- Coproporphyrin III => Fe-coproporphyrin III. Fe-coproporphyrin III + 2 H+ <=> Coproporphyrin III + Fe2+ (R11329, EC 4.99.1.9). Catalysed by protoporphyrin/coproporphyrin ferrochelatase: TOL_0876.
- Cob(I)yrinate a,c diamide => Adenosyl cobyrinate a,c diamide. Cob(I)yrinate a,c diamide + ATP <=> Adenosyl cobyrinate a,c diamide + Triphosphate (R05220, EC 2.5.1.17). Catalysed by cob(I)alamin adenosyltransferase: TOL_2832; cob(I)alamin adenosyltransferase: TOL_0705.
- Uroporphyrinogen I => Coproporphyrinogen I. Uroporphyrinogen I <=> Coproporphyrinogen I + 4 CO2 (R04972, EC 4.1.1.37). Catalysed by uroporphyrinogen decarboxylase: TOL_3231.
- Fe2+ => Fe3+. Oxygen + 4 Fe2+ + 4 H+ <=> 4 Fe3+ + 2 H2O (R00078, EC 1.16.3.1). Catalysed by bacterioferritin: TOL_0992, TOL_0993.
- Cob(I)alamin => Cobamide coenzyme. ATP + Cob(I)alamin <=> Triphosphate + Cobamide coenzyme (R01492, EC 2.5.1.17). Catalysed by cob(I)alamin adenosyltransferase: TOL_2832; cob(I)alamin adenosyltransferase: TOL_0705.
- Cobinamide => Adenosyl cobinamide. ATP + Cobinamide <=> Triphosphate + Adenosyl cobinamide (R07268, EC 2.5.1.17). Catalysed by cob(I)alamin adenosyltransferase: TOL_2832; cob(I)alamin adenosyltransferase: TOL_0705.

Modules complete in this genome:
- Heme biosynthesis, plants and bacteria, glutamate => heme (M00121)
- Cobalamin biosynthesis, cobyrinate a,c-diamide => cobalamin (M00122)
- Siroheme biosynthesis, glutamyl-tRNA => siroheme (M00846)
